Pentose phosphate pathway - Thauera sinica
KEGG pathway thk00030
Organism: Thauera sinica (Prokaryotes > Bacteria > Betaproteobacteria > Thauera)
Projected from a reference pathway through KEGG orthologs, so not all of it need apply to this organism.
Class: Metabolism > Carbohydrate metabolism

Pentose phosphate pathway, non-oxidative phase, fructose-6P => ribose-5P (module M00007, complete in this genome):
1. D-Fructose 6-phosphate + D-Glyceraldehyde 3-phosphate <=> D-Erythrose 4-phosphate + D-Xylulose 5-phosphate (R01067, EC 2.2.1.1). Catalysed by transketolase: tkt (CCZ27_13835), tkt (CCZ27_13900).
2. D-Erythrose 4-phosphate + D-Fructose 6-phosphate <=> Sedoheptulose 7-phosphate + D-Glyceraldehyde 3-phosphate. Sedoheptulose 7-phosphate + D-Glyceraldehyde 3-phosphate <=> D-Erythrose 4-phosphate + D-Fructose 6-phosphate (R08575, EC 2.2.1.2). Catalysed by transaldolase: tal (CCZ27_12365).
3. Sedoheptulose 7-phosphate + D-Glyceraldehyde 3-phosphate <=> D-Ribose 5-phosphate + D-Xylulose 5-phosphate (R01641, EC 2.2.1.1). Catalysed by transketolase: tkt.
4. D-Xylulose 5-phosphate <=> D-Ribulose 5-phosphate. D-Ribulose 5-phosphate <=> D-Xylulose 5-phosphate (R01529, EC 5.1.3.1). Catalysed by ribulose-phosphate 3-epimerase: CCZ27_00930.
5. D-Ribulose 5-phosphate <=> D-Ribose 5-phosphate. D-Ribose 5-phosphate <=> D-Ribulose 5-phosphate (R01056, EC 5.3.1.6). Catalysed by ribose 5-phosphate isomerase A: CCZ27_13785.

Pentose phosphate pathway (Pentose phosphate cycle) (module M00004, partly present):
1. beta-D-Glucose 6-phosphate => D-Glucono-1,5-lactone 6-phosphate. Reaction R02736 or R10907. No gene is listed for this step.
2. D-Glucono-1,5-lactone 6-phosphate => 6-Phospho-D-gluconate. Reaction R02035. No gene is listed for this step.
3. 6-Phospho-D-gluconate => D-Ribulose 5-phosphate. Reaction R01528 or R10221. No gene is listed for this step.
4. D-Ribulose 5-phosphate <=> D-Xylulose 5-phosphate. Reaction R01529 (CCZ27_00930), as in step 4 of module M00007.
5. From the product of step 3: D-Ribulose 5-phosphate <=> D-Ribose 5-phosphate. Reaction R01056 (CCZ27_13785), as in step 5 of module M00007.
6. D-Ribose 5-phosphate + D-Xylulose 5-phosphate <=> Sedoheptulose 7-phosphate + D-Glyceraldehyde 3-phosphate. Reaction R01641 (tkt), as in step 3 of module M00007.
7. Sedoheptulose 7-phosphate + D-Glyceraldehyde 3-phosphate <=> D-Erythrose 4-phosphate + D-Fructose 6-phosphate. Reaction R08575 (tal), as in step 2 of module M00007.
8. D-Erythrose 4-phosphate + D-Xylulose 5-phosphate <=> D-Fructose 6-phosphate + D-Glyceraldehyde 3-phosphate. Reaction R01067 (tkt), as in step 1 of module M00007.
9. D-Fructose 6-phosphate <=> alpha-D-Glucose 6-phosphate. alpha-D-Glucose 6-phosphate <=> D-Fructose 6-phosphate (R13199, EC 5.3.1.9). Catalysed by glucose-6-phosphate isomerase: CCZ27_09305.
10. alpha-D-Glucose 6-phosphate <=> beta-D-Glucose 6-phosphate (R02739, EC 5.3.1.9). Catalysed by glucose-6-phosphate isomerase: CCZ27_09305.

Formaldehyde assimilation, ribulose monophosphate pathway (module M00345, partly present):
1. D-Ribulose 5-phosphate + Formaldehyde <=> D-arabino-Hex-3-ulose 6-phosphate. Reaction R05338. No gene is listed for this step.
2. D-arabino-Hex-3-ulose 6-phosphate <=> D-Fructose 6-phosphate. Reaction R05339. No gene is listed for this step.
3. D-Fructose 6-phosphate => D-Fructose 1,6-bisphosphate. ATP + D-Fructose 6-phosphate <=> ADP + D-Fructose 1,6-bisphosphate (R00756, EC 2.7.1.11). Catalysed by ATP-dependent phosphofructokinase / diphosphate-dependent phosphofructokinase: CCZ27_12080.
4. D-Fructose 1,6-bisphosphate <=> D-Glyceraldehyde 3-phosphate. D-Fructose 1,6-bisphosphate <=> Glycerone phosphate + D-Glyceraldehyde 3-phosphate (R01068, EC 4.1.2.13). Catalysed by fructose-bisphosphate aldolase, class II: CCZ27_13860.

Further reactions:
  D-Ribose 5-phosphate <=> 5-Phospho-alpha-D-ribose 1-diphosphate. ATP + D-Ribose 5-phosphate <=> AMP + 5-Phospho-alpha-D-ribose 1-diphosphate (R01049, EC 2.7.6.1). Catalysed by ribose-phosphate pyrophosphokinase: CCZ27_00265, CCZ27_15260, CCZ27_17285.
  D-Fructose 6-phosphate <=> D-Fructose 1,6-bisphosphate. Diphosphate + D-Fructose 6-phosphate <=> Orthophosphate + D-Fructose 1,6-bisphosphate (R00764, EC 2.7.1.90). Catalysed by ATP-dependent phosphofructokinase / diphosphate-dependent phosphofructokinase: CCZ27_12080.
  D-Fructose 1,6-bisphosphate => D-Fructose 6-phosphate. D-Fructose 1,6-bisphosphate + H2O <=> D-Fructose 6-phosphate + Orthophosphate (R00762, EC 3.1.3.11). Catalysed by fructose-1,6-bisphosphatase I / sedoheptulose-1,7-bisphosphatase: CCZ27_13890; fructose-1,6-bisphosphatase I: CCZ27_02415.
  alpha-D-Glucose 6-phosphate <=> beta-D-Fructose 6-phosphate (R02740, EC 5.3.1.9). Catalysed by glucose-6-phosphate isomerase: CCZ27_09305.
  D-Glycerate => 2-Phospho-D-glycerate. D-Glycerate + ATP <=> 2-Phospho-D-glycerate + ADP (R08572, EC 2.7.1.165). Catalysed by glycerate 2-kinase: CCZ27_15390.
  alpha-D-Ribose 1-phosphate <=> D-Ribose 5-phosphate (R01057, EC 5.4.2.2). Catalysed by phosphoglucomutase: CCZ27_07365; phosphomannomutase / phosphoglucomutase: CCZ27_13585.

Modules complete in this genome:
  PRPP biosynthesis, ribose-5P => PRPP (M00005)
  Pentose phosphate pathway, non-oxidative phase, fructose-6P => ribose-5P (M00007)
